Ethanolamine degradation in Streptomyces liliifuscus

Class: Amine and polyamine degradation. Proteins placed by automatic annotation (unreviewed entries).

Member: ethanolamine ammonia-lyase (EC 4.3.1.7). Genes: eutB (JEQ17_25235, A0A7T7KYC6), eutC (JEQ17_25240, A0A7T7RHM3)
  ethanolamine = acetaldehyde + NH4(+) [RHEA:15313]
